Cellular respiration > oxidative phosphorylation > cytochrome c > CCM cytochrome c maturation system (system I)
Avicennia marina, MapMan bin assignment (PLAZA 5.0)

Identifier: 2.4.4.2
Parent bin: Cellular respiration > oxidative phosphorylation > cytochrome c
Child terms with annotated genes: Cellular respiration > oxidative phosphorylation > cytochrome c > CCM cytochrome c maturation system (system I) > CcmABC complex (1); Cellular respiration > oxidative phosphorylation > cytochrome c > CCM cytochrome c maturation system (system I) > heme chaperone (CcmE) (1); Cellular respiration > oxidative phosphorylation > cytochrome c > CCM cytochrome c maturation system (system I) > apocytochrome-heme assembly complex (2)

Cellular respiration > oxidative phosphorylation > cytochrome c > CCM cytochrome c maturation system (system I) > CcmABC complex (1):
- MSTRG.11189

Cellular respiration > oxidative phosphorylation > cytochrome c > CCM cytochrome c maturation system (system I) > heme chaperone (CcmE) (1):
MSTRG.18416

Cellular respiration > oxidative phosphorylation > cytochrome c > CCM cytochrome c maturation system (system I) > apocytochrome-heme assembly complex (2):
MSTRG.22659, MSTRG.27795
